One subsystem of EMBL GEMs Flavobacterium enshiense DK69, a genome-scale metabolic model of Flavobacterium enshiense DK69: 11 reactions and 5 genes.
The model file names no subsystems; reactions are grouped by the subsystem or pathway that their identifiers have in BiGG, VMH, KEGG or MetaCyc, so a group may be only a fragment of its pathway.

- Allantoin + H2O => Allantoate + H+ in the cytosol. Allantoinase (EC 3.5.2.5), encoded by WP_023572947.1.
- CO2 + 5,10-Methylenetetrahydrofolate + NADH + Ammonium => Glycine + NAD+ + 5,6,7,8-Tetrahydrofolate in the cytosol. GLYCL 2 (EC 2.1.2.10), encoded by WP_023574839.1.
- CO2 + H2O <=> Carbonic acid in the cytosol. Carboxylic acid dissociation, encoded by WP_023574780.1.
- H+ + Nitrous oxide + NADH => H2O + NAD+ + Nitrogen in the cytosol. Nitrous oxide reductase (nadh) (EC 1.7.99.6), no gene assigned.
- Ubiquinol-8 [cytosol] + Nitrate [periplasm] => Ubiquinone-8 [cytosol] + H2O [periplasm] + Nitrite [periplasm]. Nitrate reductase (Ubiquinol-8), no gene assigned.
- 3 Ubiquinol-8 [cytosol] + 2 H+ [periplasm] + Nitrite [periplasm] => 3 Ubiquinone-8 [cytosol] + 2 H2O [periplasm] + Ammonium [periplasm]. Nitrite Reductase (Ubiquinole-8, periplasm), no gene assigned.
- 3 Menaquinol 8 [cytosol] + 2 H+ [periplasm] + Nitrite [periplasm] => 3 Menaquinone 8 [cytosol] + 2 H2O [periplasm] + Ammonium [periplasm]. Nitrite Reductase (Menaquinole-8, periplasm), no gene assigned.
- NADH + 2 Nitric oxide + 2 O2 => H+ + NAD+ + 2 Nitrate in the cytosol. Nitric oxide dioxygenase (EC 1.14.12.17), encoded by WP_035629941.1.
- NADPH + 2 Nitric oxide + 2 O2 => H+ + NADP+ + 2 Nitrate in the cytosol. Nitric oxide dioxygenase (EC 1.14.12.17), encoded by WP_035629941.1.
- Menaquinol 8 [cytosol] + 2 Nitric oxide [periplasm] => Menaquinone 8 [cytosol] + H2O [periplasm] + Nitrous oxide [periplasm]. Nitric Oxide reductase (cytochrome b) periplasmic, encoded by WP_023573550.1.
- 2 H+ + H2O + (-)-Ureidoglycolate => CO2 + Glyoxylate + 2 Ammonium in the cytosol. Ureidoglycolate hydrolase (EC 3.5.3.19), no gene assigned.

Genes: WP_023572947.1, WP_023574839.1, WP_023574780.1, WP_035629941.1, WP_023573550.1

Subsystem: Nitrogen metabolism